L-arginine degradation via ADI pathway in Pseudomonas tructae

Class: Amino-acid degradation. Proteins placed by automatic annotation (unreviewed entries).

Sub-pathway: carbamoyl phosphate from L-arginine
Step 1 of 2: arginine deiminase (EC 3.5.3.6). Genes: arcA (EXN22_06645, A0A411MF20)
  L-arginine + H2O = L-citrulline + NH4(+) [RHEA:19597]
